A KEGG organism pathway
Organism: Burkholderia multivorans ATCC 17616 (Tohoku) (Prokaryotes > Bacteria > Betaproteobacteria > Burkholderia)
Projected from a reference pathway through KEGG orthologs, so not all of it need apply to this organism.

Reactions:
* 1D-myo-Inositol 3-phosphate => myo-Inositol. 1D-myo-Inositol 3-phosphate + H2O <=> myo-Inositol + Orthophosphate (R01187, EC 3.1.3.25). Catalysed by myo-inositol-1(or 4)-monophosphatase: impA (BMULJ_02059).
* 1-Phosphatidyl-D-myo-inositol => Inositol 1-phosphate. 1-Phosphatidyl-D-myo-inositol + H2O <=> Inositol 1-phosphate + 1,2-Diacyl-sn-glycerol (R03332, EC 3.1.4.3). Catalysed by phospholipase C: BMULJ_05436, plcC (BMULJ_01106), plcC (BMULJ_00283), plcC (BMULJ_04234), plcC (BMULJ_05254).
* Inositol 1-phosphate => myo-Inositol. Inositol 1-phosphate + H2O <=> myo-Inositol + Orthophosphate (R01185, EC 3.1.3.25). Catalysed by myo-inositol-1(or 4)-monophosphatase: impA.
* myo-Inositol <=> 2,4,6/3,5-Pentahydroxycyclohexanone. myo-Inositol + NAD+ <=> 2,4,6/3,5-Pentahydroxycyclohexanone + NADH + H+ (R01183, EC 1.1.1.18). Catalysed by myo-inositol 2-dehydrogenase / D-chiro-inositol 1-dehydrogenase: iolG (BMULJ_02649), iolG (BMULJ_01354).
* 2,4,6/3,5-Pentahydroxycyclohexanone <=> 3D-3,5/4-Trihydroxycyclohexane-1,2-dione. 2,4,6/3,5-Pentahydroxycyclohexanone <=> 3D-3,5/4-Trihydroxycyclohexane-1,2-dione + H2O (R02782, EC 4.2.1.44). Catalysed by inosose dehydratase: iolE (BMULJ_01347), BMULJ_01355.
* 3D-3,5/4-Trihydroxycyclohexane-1,2-dione => 5-Deoxy-D-glucuronate. 3D-3,5/4-Trihydroxycyclohexane-1,2-dione + H2O <=> 5-Deoxy-D-glucuronate (R08603, EC 3.7.1.22). Catalysed by 3D-(3,5/4)-trihydroxycyclohexane-1,2-dione acylhydrolase (decyclizing): iolD (BMULJ_01348).
* 5-Deoxy-D-glucuronate <=> 2-Deoxy-5-keto-D-gluconic acid (R08503, EC 5.3.1.30). Catalysed by 5-deoxy-glucuronate isomerase: iolB (BMULJ_01346).
* 2-Deoxy-5-keto-D-gluconic acid => 2-Deoxy-5-keto-D-gluconic acid 6-phosphate. 2-Deoxy-5-keto-D-gluconic acid + ATP <=> 2-Deoxy-5-keto-D-gluconic acid 6-phosphate + ADP (R05661, EC 2.7.1.92). Catalysed by 5-dehydro-2-deoxygluconokinase: iolC (BMULJ_01349).
* 3-Oxopropanoate => Acetyl-CoA. 3-Oxopropanoate + CoA + NAD+ <=> Acetyl-CoA + CO2 + NADH + H+ (R00705, EC 1.2.1.18, 1.2.1.27). Catalysed by malonate-semialdehyde dehydrogenase (acetylating) / methylmalonate-semialdehyde dehydrogenase: mmsA (BMULJ_01358), mmsA (BMULJ_03968), mmsA (BMULJ_04213), mmsA (BMULJ_04859).
* 3-Oxopropanoate => Acetyl-CoA. 3-Oxopropanoate + CoA + NADP+ <=> Acetyl-CoA + CO2 + NADPH + H+ (R00706, EC 1.2.1.18). Catalysed by malonate-semialdehyde dehydrogenase (acetylating) / methylmalonate-semialdehyde dehydrogenase: mmsA.
* Glycerone phosphate => D-Glyceraldehyde 3-phosphate. D-Glyceraldehyde 3-phosphate <=> Glycerone phosphate (R01015, EC 5.3.1.1). Catalysed by triosephosphate isomerase (TIM): tpiA (BMULJ_02238).
* myo-Inositol 4-phosphate => myo-Inositol. myo-Inositol 4-phosphate + H2O <=> myo-Inositol + Orthophosphate (R01186, EC 3.1.3.25). Catalysed by myo-inositol-1(or 4)-monophosphatase: impA.
* 1D-chiro-Inositol <=> 1-Keto-D-chiro-inositol. 1D-chiro-Inositol + NAD+ <=> 1-Keto-D-chiro-inositol + NADH + H+ (R09951, EC 1.1.1.369). Catalysed by myo-inositol 2-dehydrogenase / D-chiro-inositol 1-dehydrogenase: iolG.
* 1-Keto-D-chiro-inositol <=> 2,4,6/3,5-Pentahydroxycyclohexanone (R09952, EC 5.3.99.11). Catalysed by 2-keto-myo-inositol isomerase: iolI (BMULJ_02648).

Other genes on the map:
* BMULJ_03879: probable phosphoesterase [K21302; EC 3.1.3.64]

This pathway is Inositol phosphate metabolism - Burkholderia multivorans ATCC 17616 (Tohoku).
KEGG pathway bmj00562
Class: Metabolism > Carbohydrate metabolism
